D-glucarate degradation in Priestia filamentosa

Class: Carbohydrate acid metabolism. Proteins placed by automatic annotation (unreviewed entries).

Sub-pathway: 2,5-dioxopentanoate from D-glucarate
Step 1 of 2: glucarate dehydratase (EC 4.2.1.40). Genes: BEH_09690 (A0A1X7E2S7)
  D-glucarate = 5-dehydro-4-deoxy-D-glucarate + H2O [RHEA:14573]
Step 2 of 2: 5-dehydro-4-deoxyglucarate dehydratase (EC 4.2.1.41). Genes: BEH_09675 (A0A1X7E3F7)
  5-dehydro-4-deoxy-D-glucarate + H(+) = 2,5-dioxopentanoate + CO2 + H2O [RHEA:24608]
